Organism: Arabidopsis thaliana
Source: PlantRegMap
Method: promoter scan with the factor's binding motif, no further support

Genes with the motif in their promoter (261):
ACYB-2, AGL43, AGP15, ALC, alpha-ADR, APRR4, APRR6, ARP4, ASA2, AT1G01453, AT1G03640, AT1G04150, AT1G06330, AT1G07400, AT1G07970, AT1G12760, AT1G13470, AT1G16515, AT1G17990, AT1G21380, AT1G24068, AT1G24130, AT1G25375, AT1G27050, AT1G27330,
AT1G28640, AT1G28900, AT1G29430, AT1G30130, AT1G30690, AT1G31670, AT1G32010, AT1G33810, AT1G35880, AT1G48690, AT1G49640, AT1G50530, AT1G51330, AT1G51540, AT1G52790, AT1G52800, AT1G53440, AT1G54300, AT1G57650, AT1G58602, AT1G60340, AT1G64355, AT1G66290, AT1G70640, AT1G77815,
AT1G80831, AT2G11015, AT2G11405, AT2G12557, AT2G13272, AT2G14206, AT2G18860, AT2G24690, AT2G24692, AT2G27402, AT2G32200, AT2G36770, AT2G38995, AT2G45910, AT2G47370, AT3G01930, AT3G04850, AT3G10185, AT3G12150, AT3G12290, AT3G12540, AT3G13226, AT3G13340, AT3G16040, AT3G19950,
AT3G23171, AT3G23900, AT3G24780, AT3G25510, AT3G27027, AT3G29110, AT3G32030, AT3G32940, AT3G44380, AT3G45040, AT3G45050, AT3G46430, AT3G46450, AT3G49050, AT3G50160, AT3G50520, AT3G50730, AT3G51130, AT3G53680, AT3G53950, AT3G55350, AT3G56340, AT3G57060, AT3G57062, AT3G60380,
AT3G60940, AT3G61028, AT3G62470, AT3G62540, AT4G02489, AT4G06490, AT4G07380, AT4G08035, AT4G09420, AT4G09560, AT4G10700, AT4G12280, AT4G14620, AT4G14622, AT4G17480, AT4G17560, AT4G20810, AT4G22090, AT4G24290, AT4G25310, AT4G25610, AT4G26120, AT4G28170, AT4G28240, AT4G29735,
AT4G33540, AT4G33960, AT4G34930, AT4G38480, AT4G38660, AT4G39670, AT5G03944, AT5G05890, AT5G08660, AT5G09620, AT5G09710, AT5G09711, AT5G10980, AT5G13880, AT5G14820, AT5G15320, AT5G15430, AT5G16250, AT5G17570, AT5G19290, AT5G20430, AT5G22670, AT5G22780, AT5G23700, AT5G23989,
AT5G26160, AT5G33280, AT5G34830, AT5G35730, AT5G35870, AT5G38190, AT5G38320, AT5G39080, AT5G40050, AT5G40960, AT5G40970, AT5G41440, AT5G41940, AT5G44345, AT5G45060, AT5G47430, AT5G47435, AT5G51260, AT5G52840, AT5G55840, AT5G56865, AT5G57580, AT5G61170, AT5G66770, AT5MAT,
AtCaN2, BAG4, BBX9, BGAL5, BGLU11, CCL, CDT1B, CHR42, cpHsc70-1, CPK1, CRK22, CRR7, CYP71B23, CYP71B36, DAR6, DI21, DMS11, ECA2, ECT10, EDS16, ELF9, ESL1, EULS3, FBX2, Fes1B,
FLP1, G3Pp4, GBF2, GCP4, GLR5, GRF2, GSTF6, GTE2, HHP4, HMG1, HY2, ISA1, KEA3, KUP5, LCR50, LPAT4, MAPKKK7, MAPR4, MEE50, MEE59, MIR169j, MYB118, MYB5, MYB94, NAXT1,
NDT1, NDT2, NVL, OFP1, OPT1, PCME, PDE318, PDE338, PERK5, PIP2;4, PUB38, Rap2.6L, RBCS2B, RBL6, RBR1, RMV1, RPK2, RPN1A, RPS15, SCAMP3, SDH2-3, SERK4, SNG1, SPA4, SPIK,
SPPL2, SSL4, TS1, TTR1, TUA6, UBC25, UGT76D1, VEL1, VHA-A3, XIH, ZKT

Regulon: TCP3 targets
Transcription factor gene: AT1G53230
Family: TCP
Product: TEOSINTE BRANCHED 1, cycloidea and PCF transcription factor 3
